Carnitine biosynthesis in Mesocricetus auratus

Class: Amine and polyamine biosynthesis. Proteins placed by automatic annotation (unreviewed entries).

Member: trimethyllysine dioxygenase (EC 1.14.11.8). Genes: Tmlhe (A0A3Q0CAX8)
  N(6),N(6),N(6)-trimethyl-L-lysine + 2-oxoglutarate + O2 = (3S)-3-hydroxy-N(6),N(6),N(6)-trimethyl-L-lysine + succinate + CO2 [RHEA:14181]
Member: gamma-butyrobetaine dioxygenase (EC 1.14.11.1). Genes: Bbox1 (A0A1U7QCM7)
  4-(trimethylamino)butanoate + 2-oxoglutarate + O2 = carnitine + succinate + CO2 [RHEA:24028]
